# Pyruvate metabolism - Campylobacter jejuni subsp. jejuni NCTC 11168 = ATCC 700819
KEGG pathway cje00620
Organism: Campylobacter jejuni subsp. jejuni NCTC 11168 = ATCC 700819 (Prokaryotes > Bacteria > Campylobacterota > Campylobacter)
Projected from a reference pathway through KEGG orthologs, so not all of it need apply to this organism.
Class: Metabolism > Carbohydrate metabolism

## Phosphate acetyltransferase-acetate kinase pathway, acetyl-CoA => acetate (module M00579, complete in this genome)
Step 1: Acetyl-CoA <=> Acetyl phosphate. Acetyl-CoA + Orthophosphate <=> CoA + Acetyl phosphate (R00230, EC 2.3.1.8). Catalysed by phosphate acetyltransferase: pta (Cj0688).
Step 2: Acetyl phosphate <=> Acetate. ATP + Acetate <=> ADP + Acetyl phosphate (R00315, EC 2.7.2.1). Catalysed by acetate kinase: ackA (Cj0689).

## Further reactions
  Pyruvate <=> Acetyl-CoA. 2 Reduced ferredoxin + Acetyl-CoA + CO2 + 2 H+ <=> 2 Oxidized ferredoxin + Pyruvate + CoA (R01196, EC 1.2.7.1, 1.2.7.11). Catalysed by 2-oxoglutarate/2-oxoacid ferredoxin oxidoreductase subunit alpha: oorA (Cj0536); 2-oxoglutarate/2-oxoacid ferredoxin oxidoreductase subunit beta: oorB (Cj0537); pyruvate-ferredoxin/flavodoxin oxidoreductase: Cj1476c.
  Pyruvate <=> Acetyl-CoA. Pyruvate + CoA + Oxidized flavodoxin <=> Acetyl-CoA + CO2 + Reduced flavodoxin (R10866, EC 1.2.8.1). Catalysed by pyruvate-ferredoxin/flavodoxin oxidoreductase: Cj1476c.
  (S)-Malate <=> Pyruvate + CO2. (S)-Malate + NADP+ <=> Pyruvate + CO2 + NADPH + H+ (R00216, EC 1.1.1.40). Catalysed by malate dehydrogenase (oxaloacetate-decarboxylating)(NADP+): Cj1287c.
  Oxaloacetate <=> (S)-Malate. (S)-Malate + NAD+ <=> Oxaloacetate + NADH + H+ (R00342, EC 1.1.1.37). Catalysed by malate dehydrogenase: mdh (Cj0532).
  Phosphoenolpyruvate => Pyruvate. ATP + Pyruvate <=> ADP + Phosphoenolpyruvate (R00200, EC 2.7.1.40). Catalysed by pyruvate kinase: pyk (Cj0392c).
  Acetate <=> Acetyl adenylate. ATP + Acetate <=> Diphosphate + Acetyl adenylate (R00316, EC 6.2.1.1). Catalysed by acetyl-CoA synthetase: acs (Cj1537c).
  Acetyl adenylate <=> Acetyl-CoA. Acetyl adenylate + CoA <=> AMP + Acetyl-CoA (R00236, EC 6.2.1.1). Catalysed by acetyl-CoA synthetase: acs.
  (S)-Malate <=> Pyruvate. (S)-Malate + NAD+ <=> Pyruvate + CO2 + NADH + H+ (R00214, EC 1.1.1.38). Catalysed by malate dehydrogenase (oxaloacetate-decarboxylating): Cj1287c.
  Pyruvate => Oxaloacetate. ATP + Pyruvate + HCO3- <=> ADP + Orthophosphate + Oxaloacetate (R00344, EC 6.4.1.1). Catalysed by pyruvate carboxylase subunit A: pycA (Cj1037c); pyruvate carboxylase subunit B: pycB (Cj0933c).
  Acetyl-CoA => Malonyl-CoA. ATP + Acetyl-CoA + HCO3- <=> ADP + Orthophosphate + Malonyl-CoA (R00742, EC 6.4.1.2). Catalysed by acetyl-CoA carboxylase, biotin carboxylase subunit: accC (Cj1290c); acetyl-CoA carboxylase carboxyl transferase subunit alpha: accA (Cj0443); acetyl-CoA carboxylase carboxyl transferase subunit beta: accD (Cj0127c); acetyl-CoA carboxylase biotin carboxyl carrier protein: accB (Cj1291c).
  Acetyl-CoA => alpha-Isopropylmalate. alpha-Isopropylmalate + CoA <=> Acetyl-CoA + 3-Methyl-2-oxobutanoic acid + H2O (R01213, EC 2.3.3.13). Catalysed by 2-isopropylmalate synthase: leuA (Cj1719c), Cj0544.
  (R)-Lactate => Pyruvate. (R)-Lactate + Acceptor <=> Pyruvate + Reduced acceptor (R00297, EC 1.1.99.6). Catalysed by D-lactate dehydrogenase: Cj1585c.
  Oxaloacetate <=> Phosphoenolpyruvate. ATP + Oxaloacetate <=> ADP + Phosphoenolpyruvate + CO2 (R00341, EC 4.1.1.49). Catalysed by phosphoenolpyruvate carboxykinase (ATP): pckA (Cj0932c).
  Phosphoenolpyruvate => Pyruvate. Nucleoside triphosphate + Pyruvate <=> NDP + Phosphoenolpyruvate (R02320, EC 2.7.1.40). Catalysed by pyruvate kinase: pyk.
  (S)-Malate <=> Fumarate. (S)-Malate <=> Fumarate + H2O (R01082, EC 4.2.1.2). Catalysed by fumarate hydratase, class II: fumC (Cj1364c).
  Fumarate => Succinate. Quinone + Succinate <=> Hydroquinone + Fumarate (R02164, EC 1.3.5.1). Catalysed by succinate dehydrogenase flavoprotein subunit: frdA (Cj0409); succinate dehydrogenase iron-sulfur subunit: frdB (Cj0410); succinate dehydrogenase subunit C: frdC (Cj0408).
  (S)-Malate <=> Oxaloacetate. (S)-Malate + FAD <=> Oxaloacetate + FADH2 (R01257, EC 1.1.5.4). Catalysed by malate dehydrogenase (quinone): mqo (Cj0393c).
  (S)-Lactate <=> Pyruvate. (S)-Lactate + NAD+ <=> Pyruvate + NADH + H+ (R00703, EC 1.1.1.27). Catalysed by L-lactate dehydrogenase: ldh (Cj1167).
  Ethanol <=> Acetaldehyde. Ethanol + NADP+ <=> Acetaldehyde + NADPH + H+ (R00746, EC 1.1.1.2). Catalysed by alcohol dehydrogenase (NADP+): Cj1548c.
  (R)-S-Lactoylglutathione => (R)-Lactate. (R)-S-Lactoylglutathione + H2O <=> Glutathione + (R)-Lactate (R01736, EC 3.1.2.6). Catalysed by hydroxyacylglutathione hydrolase: Cj0809c.

## Compounds on the reference map, across all species
Pyruvate; Acetyl-CoA; Acetate; Oxaloacetate; Succinate; Formate; Thiamin diphosphate; Phosphoenolpyruvate; Malonyl-CoA; Acetaldehyde; Fumarate; (S)-Malate; (S)-Lactate; Acetyl phosphate; (R)-Lactate; Acetoacetyl-CoA; (S)-Lactaldehyde; Ethanol; Methylglyoxal; (R)-Lactaldehyde; (R)-2-Hydroxybutane-1,2,4-tricarboxylate; (R)-2-Ethylmalate; alpha-Isopropylmalate; Acetylenedicarboxylate; (R)-S-Lactoylglutathione; 2-Hydroxyethylenedicarboxylate; 2-(alpha-Hydroxyethyl)thiamine diphosphate; Acetyl adenylate; 2-Propylmalate; Enzyme N6-(lipoyl)lysine; Enzyme N6-(dihydrolipoyl)lysine; [Dihydrolipoyllysine-residue acetyltransferase] S-acetyldihydrolipoyllysine

## Modules complete in this genome
  Phosphate acetyltransferase-acetate kinase pathway, acetyl-CoA => acetate (M00579)
  Pyruvate oxidation, pyruvate => acetyl-CoA (M00307)

## Related pathways
  Glycolysis / Gluconeogenesis; Citrate cycle (TCA cycle); Fatty acid biosynthesis; Alanine, aspartate and glutamate metabolism; Glycine, serine and threonine metabolism; Valine, leucine and isoleucine biosynthesis; Lysine biosynthesis; Glyoxylate and dicarboxylate metabolism; Propanoate metabolism; Butanoate metabolism; Nicotinate and nicotinamide metabolism
